Pathway: Steroid degradation - Sphingobium indicum UT26S
KEGG pathway sjp00984
Organism: Sphingobium indicum UT26S (Prokaryotes > Bacteria > Alphaproteobacteria > Sphingobium)
Genes are placed on KEGG's reference pathway by orthology. The organism may not use every step.
Class: Metabolism > Xenobiotics biodegradation and metabolism

[Reactions]
* Androstenedione => Androsta-1,4-diene-3,17-dione. Androstenedione + Acceptor <=> Androsta-1,4-diene-3,17-dione + Reduced acceptor (R09884, EC 1.3.99.4). Catalysed by 3-oxosteroid 1-dehydrogenase: SJA_C1-18540.
* 3-Hydroxy-9,10-secoandrosta-1,3,5(10)-triene-9,17-dione => 3,4-Dihydroxy-9,10-secoandrosta-1,3,5(10)-triene-9,17-dione. 3-Hydroxy-9,10-secoandrosta-1,3,5(10)-triene-9,17-dione + Reduced FMN + Oxygen <=> 3,4-Dihydroxy-9,10-secoandrosta-1,3,5(10)-triene-9,17-dione + FMN + H2O (R09819, EC 1.14.14.12). Catalysed by 3-hydroxy-9,10-secoandrosta-1,3,5(10)-triene-9,17-dione monooxygenase reductase component: SJA_C1-34960, SJA_C2-03670.
* Testosterone => Androstenedione. Testosterone + NAD+ <=> Androstenedione + NADH + H+ (R01836, EC 1.1.1.51). Catalysed by 3(or 17)beta-hydroxysteroid dehydrogenase: SJA_C1-03930.
* Testosterone => Androstenedione. Testosterone + NADP+ <=> Androstenedione + NADPH + H+ (R01838, EC 1.1.1.51). Catalysed by 3(or 17)beta-hydroxysteroid dehydrogenase: SJA_C1-03930.
* Epiandrosterone => 5alpha-Androstane-3,17-dione. Epiandrosterone + NAD+ <=> 5alpha-Androstane-3,17-dione + NADH + H+ (R09956, EC 1.1.1.51). Catalysed by 3(or 17)beta-hydroxysteroid dehydrogenase: SJA_C1-03930.
* Dehydroepiandrosterone => 5-Androstene-3,17-dione. Dehydroepiandrosterone + NAD+ <=> 5-Androstene-3,17-dione + NADH + H+ (R09957, EC 1.1.1.51). Catalysed by 3(or 17)beta-hydroxysteroid dehydrogenase: SJA_C1-03930.
